EMBL GEMs Nocardia arizonensis W9405: Aromatic Compound degradation
Organism: Nocardia arizonensis W9405
5 reactions and 1 gene.
The model file names no subsystems; reactions are grouped by the subsystem or pathway that their identifiers have in BiGG, VMH, KEGG or MetaCyc, so a group may be only a fragment of its pathway.

1. Benzoate CoA ligase (BCOALIG), EC 6.2.1.25
   ATP + CoA + 4 H+ + Benzoate => AMP + Diphosphate + Benzoyl-CoA  (cytosol)
   Genes: WP_054814789.1

2. Benzoylsuccinyl-CoA thiolase (BSCT)
   CoA + 4 H+ + O-Succinylbenzoyl-CoA <=> Succinyl-CoA + Benzoyl-CoA  (cytosol)

3. Succinyl:benzoate CoA transferase (SUCBZT1)
   4 H+ + Succinyl-CoA + Benzoate <=> Succinate + Benzoyl-CoA  (cytosol)

4. Succinyl:4-hydroxybenzoate CoA transferase (SUCBZT2)
   4-Hydroxybenzoate + Succinyl-CoA <=> Succinate + 4 hydroxybenoyl CoA  (cytosol)

5. 4-hydroxybenzoate--coenzyme A ligase (BCOALIG2), EC 6.2.1.27
   4-Hydroxybenzoate + ATP + CoA => AMP + Diphosphate + 4 hydroxybenoyl CoA  (cytosol)
   Genes: WP_054814789.1